One subsystem of EMBL GEMs Morganella psychrotolerans GCSL P101, a genome-scale metabolic model of Morganella psychrotolerans GCSL P101: 152 reactions and 135 genes.
The model file names no subsystems; reactions are grouped by the subsystem or pathway that their identifiers have in BiGG, VMH, KEGG or MetaCyc, so a group may be only a fragment of its pathway.

reaction | equation | compartment | EC | gene rule | PMID
4-amino-4-deoxychorismate synthase | Chorismate + L-Glutamine -> 4-amino-4-deoxychorismate + L-Glutamate | cytosol | 2.6.1.85 | pabB and ABD043_RS15250 | -
4-aminobenzoate synthase | 4-amino-4-deoxychorismate -> 4-Aminobenzoate + H+ + Pyruvate | cytosol | 4.1.3.38 | pabC or mltG | -
Dihydropteroate synthase | 4-Aminobenzoate + 6-hydroxymethyl-dihydropterin pyrophosphate -> Dihydropteroate + Diphosphate | cytosol | 2.5.1.15 | folP | -
Dihydrofolate synthase | ATP + Dihydropteroate + L-Glutamate -> ADP + 7,8-Dihydrofolate + H+ + Phosphate | cytosol | 6.3.2.17 | folC | -
Dihydrofolate reductase | 7,8-Dihydrofolate + H+ + Nicotinamide adenine dinucleotide phosphate - reduced <-> Nicotinamide adenine dinucleotide phosphate + 5,6,7,8-Tetrahydrofolate | cytosol | 1.5.1.3 | folA or WP_082970824.1 | -
Gamma-glutamylcysteine synthetase | ATP + L-Cysteine + L-Glutamate -> ADP + Gamma-L-Glutamyl-L-cysteine + H+ + Phosphate | cytosol | 6.3.2.2 | gshA | -
Glutathione synthetase | ATP + Gamma-L-Glutamyl-L-cysteine + Glycine -> ADP + Reduced glutathione + H+ + Phosphate | cytosol | 6.3.2.3 | gshB | -
Formaldehyde glutathione ligase (spontaneous) | Formaldehyde + Reduced glutathione <-> Hydroxymethylglutathione | cytosol | 4.4.1.22 | none (spontaneous) | -
Formaldehyde dehydrogenase | Hydroxymethylglutathione + Nicotinamide adenine dinucleotide <-> S-Formylglutathione + H+ + Nicotinamide adenine dinucleotide - reduced | cytosol | 1.1.1, 1.1.1.284 | ABD043_RS13830 | -
S-Formylglutathione hydralase | S-Formylglutathione + H2O -> Formate + Reduced glutathione + H+ | cytosol | 3.1.2.12 | fghA | -
Glutathione oxidoreductase | Oxidized glutathione + H+ + Nicotinamide adenine dinucleotide phosphate - reduced <-> 2 Reduced glutathione + Nicotinamide adenine dinucleotide phosphate | cytosol | 1.8.1.7 | gorA | -
Glutamyl-tRNA synthetase | ATP + L-Glutamate + TRNA (Glu) -> AMP + L-Glutamyl-tRNA(Glu) + Diphosphate | cytosol | 6.1.1.24 | gltX | -
Glutamyl-tRNA reductase | L-Glutamyl-tRNA(Glu) + H+ + Nicotinamide adenine dinucleotide phosphate - reduced -> L-Glutamate 1-semialdehyde + Nicotinamide adenine dinucleotide phosphate + TRNA (Glu) | cytosol | 1.2.1.70 | hemA | -
Glutamate-1-semialdehyde aminotransferase | L-Glutamate 1-semialdehyde <-> 5-Amino-4-oxopentanoate | cytosol | 5.4.3.8 | hemL | -
Porphobilinogen synthase | 2 5-Amino-4-oxopentanoate -> H+ + 2 H2O + Porphobilinogen | cytosol | 4.2.1.24 | hemB | -
Hydroxymethylbilane synthase | H2O + 4 Porphobilinogen -> Hydroxymethylbilane + 4 Ammonium | cytosol | 4.3.1.8 | - | -
Uroporphyrinogen-III synthase | Hydroxymethylbilane -> H2O + Uroporphyrinogen III | cytosol | 4.2.1.75 | hemD or cobA | -
Uroporphyrinogen methyltransferase | 2 S-Adenosyl-L-methionine + Uroporphyrinogen III -> 2 S-Adenosyl-L-homocysteine + Dihydrosirohydrochlorin + H+ | cytosol | 2.1.1.107 | cobA or WP_082970671.1 | -
Sirohydrochlorin dehydrogenase (NAD) | Dihydrosirohydrochlorin + Nicotinamide adenine dinucleotide -> H+ + Nicotinamide adenine dinucleotide - reduced + Sirohydrochlorin | cytosol | 1.3.1.76 | cobA | -
Sirohydrochlorin ferrochelatase | Fe2+ + Sirohydrochlorin -> 3 H+ + Siroheme | cytosol | 4.99.1.4 | cobA | -
Uroporphyrinogen decarboxylase (uroporphyrinogen III) | 4 H+ + Uroporphyrinogen III -> 4 CO2 + Coproporphyrinogen III | cytosol | 4.1.1.37 | hemE | -
Coproporphyrinogen oxidase (O2 required) | Coproporphyrinogen III + 2 H+ + O2 -> 2 CO2 + 2 H2O + Protoporphyrinogen IX | cytosol | 1.3.3.3 | hemF | -
Protoporphyrinogen oxidase (aerobic) | 1.5 O2 + Protoporphyrinogen IX -> 3 H2O + Protoporphyrin | cytosol | 1.3.3.4 | prmC | -
Ferrochelatase | Fe2+ + Protoporphyrin -> 2 H+ + Protoheme | cytosol | 4.99.1.1 | hemH | -
Heme O synthase | Farnesyl diphosphate + H2O + Protoheme -> Heme O + Diphosphate | cytosol | 2.5.1.- | cyoE | -
Oxygen Independent coproporphyrinogen-III oxidase | 2 S-Adenosyl-L-methionine + Coproporphyrinogen III -> 2 CO2 + 2 5'-Deoxyadenosine + 2 L-Methionine + Protoporphyrinogen IX | cytosol | 1.3.99.22 | WP_067367555.1 or hemN | -
5'-deoxyadenosine nuclosidase | 5'-Deoxyadenosine + H2O -> 5'-deoxyribose + Adenine | cytosol | - | mtnN | -
O-Phospho-4-hydroxy-L-threonine:2-oxoglutarate aminotransferase | L-Glutamate + 2-Oxo-3-hydroxy-4-phosphobutanoate <-> 2-Oxoglutarate + O-Phospho-4-hydroxy-L-threonine | cytosol | 2.6.1.52 | serC | -
2-oxoglutarate decarboxylase | 2-Oxoglutarate + H+ + Thiamine diphosphate -> CO2 + Succinate semialdehyde-thiamin diphosphate anion | cytosol | 4.1.1.71 | menD | -
2-succinyl-6-hydroxy-2,4-cyclohexadiene 1-carboxylate synthase | Isochorismate + Succinate semialdehyde-thiamin diphosphate anion -> 2-Succinyl-6-hydroxy-2,4-cyclohexadiene-1-carboxylate + Pyruvate + Thiamine diphosphate | cytosol | - | menD | -
O-succinylbenzoate-CoA synthase | 2-Succinyl-6-hydroxy-2,4-cyclohexadiene-1-carboxylate -> H2O + O-Succinylbenzoate | cytosol | 4.2.1.113 | menC | -
O-succinylbenzoate-CoA ligase | ATP + Coenzyme A + O-Succinylbenzoate -> AMP + Diphosphate + O-Succinylbenzoyl-CoA | cytosol | 6.2.1.26 | WP_067363419.1 | -
1,4-dihydroxy-2-napthoyl-CoA synthase | H+ + O-Succinylbenzoyl-CoA -> 1,4-dihydroxy-2-napthoyl-CoA + H2O | cytosol | - | menB | -
1,4-dihydroxy-2-napthoyl-CoA thioesterase | 1,4-dihydroxy-2-napthoyl-CoA + H2O -> Coenzyme A + 1,4-Dihydroxy-2-naphthoate + H+ | cytosol | - | ybgC | -
1,4-dihydroxy-2-naphthoate octaprenyltransferase | 1,4-Dihydroxy-2-naphthoate + H+ + All-trans-Octaprenyl diphosphate -> 2-Demethylmenaquinol 8 + CO2 + Diphosphate | cytosol | 2.5.1.74 | ABD043_RS17665 | -
S-adenosylmethione:2-demthylmenaquinole methyltransferase (menaquinone 8) | 2-Demethylmenaquinol 8 + S-Adenosyl-L-methionine -> S-Adenosyl-L-homocysteine + H+ + Menaquinol 8 | cytosol | 2.1.1.163 | ubiE | -
Naphthoate synthase | O-Succinylbenzoyl-CoA -> Coenzyme A + 1,4-Dihydroxy-2-naphthoate | cytosol | 4.1.3.36 | menB or ABD043_RS14615 | -
Thiamin pyrophosphatase | H2O + Thiamine diphosphate -> H+ + Phosphate + Thiamin monophosphate | cytosol | 3.6.1.15 | ABD043_RS07405 | -
Thiamine-phosphate kinase | ATP + Thiamin monophosphate -> ADP + Thiamine diphosphate | cytosol | 2.7.4.16 | thiL | -
2-succinyl-5-enolpyruvyl-6-hydroxy-3-cyclohexene-1-carboxylate synthase | 2-Oxoglutarate + H+ + Isochorismate -> 2-succinyl-5-enolpyruvyl-6-hydroxy-3-cyclohexene-1-carboxylate + CO2 | cytosol | 2.2.1.9 | menD | -
2-succinyl-6-hydroxy-2,4-cyclohexadiene 1-carboxylate synthase | 2-succinyl-5-enolpyruvyl-6-hydroxy-3-cyclohexene-1-carboxylate -> 2-Succinyl-6-hydroxy-2,4-cyclohexadiene-1-carboxylate + Pyruvate | cytosol | 4.2.99.20 | menH | -
4-Hydroxy-L-threonine synthase | H2O + O-Phospho-4-hydroxy-L-threonine -> 4-Hydroxy-L-threonine + Phosphate | cytosol | 4.2.3.1 | thrC | -
4-Hydroxy-L-threonine kinase | 4-Hydroxy-L-threonine + ATP -> ADP + H+ + O-Phospho-4-hydroxy-L-threonine | cytosol | 2.7.1 | thrB | -
Pyridoxine 5'-phosphate synthase | 1-deoxy-D-xylulose 5-phosphate + Nicotinamide adenine dinucleotide + O-Phospho-4-hydroxy-L-threonine -> CO2 + H+ + 2 H2O + Nicotinamide adenine dinucleotide - reduced + Pyridoxine 5'-phosphate + Phosphate | cytosol | - | pdxJ and pdxA | -
Pyridoxine 5'-phosphate oxidase | O2 + Pyridoxine 5'-phosphate -> Hydrogen peroxide + Pyridoxal 5'-phosphate | cytosol | 1.4.3.5 | pdxH | -
D-alanine transaminase | D-Alanine + Pyridoxal 5'-phosphate -> Pyridoxamine 5'-phosphate + Pyruvate | cytosol | - | glyA | -
Pyridoxamine 5'-phosphate oxidase | H2O + O2 + Pyridoxamine 5'-phosphate -> Hydrogen peroxide + Ammonium + Pyridoxal 5'-phosphate | cytosol | 1.4.3.5 | pdxH | -
Alanine transaminase | L-Alanine + Pyridoxal 5'-phosphate -> Pyridoxamine 5'-phosphate + Pyruvate | cytosol | - | glyA | -
Pyridoxal 5-phosphate phosphatase | H2O + Pyridoxal 5'-phosphate -> Phosphate + Pyridoxal | cytosol | 3.1.3.74 | ABD043_RS00705 or yigL | -
Pyridoxal kinase | ATP + Pyridoxal -> ADP + H+ + Pyridoxal 5'-phosphate | cytosol | 2.7.1.35 | pdxY | -
Pyridoxine 5-phosphate phosphatase | H2O + Pyridoxine 5'-phosphate -> Phosphate + Pyridoxine | cytosol | 3.1.3.74 | ABD043_RS00705 | -
Pyridoxine kinase | ATP + Pyridoxine -> ADP + H+ + Pyridoxine 5'-phosphate | cytosol | 2.7.1.35 | pdxY | -
S-adenosylmethione:2-demethylmenaquinone methyltransferase | 2-Demethylmenaquinone 8 + S-Adenosyl-L-methionine -> S-Adenosyl-L-homocysteine + H+ + Menaquinone 8 | cytosol | - | ubiE or rraA | -
4-amino-2-methyl-5-phosphomethylpyrimidine synthetase | 5-amino-1-(5-phospho-D-ribosyl)imidazole + H2O -> 4-Amino-2-methyl-5-phosphomethylpyrimidine + 2 Formate + 4 H+ | cytosol | - | thiC | -
Phosphomethylpyrimidine kinase | 4-Amino-2-methyl-5-phosphomethylpyrimidine + ATP -> 2-Methyl-4-amino-5-hydroxymethylpyrimidine diphosphate + ADP | cytosol | 2.7.4.7 | thiD | -
2-Methyl-4-amino-5-hydroxymethylpyrimidine diphosphatase | 2-Methyl-4-amino-5-hydroxymethylpyrimidine diphosphate + H2O -> 4-Amino-2-methyl-5-phosphomethylpyrimidine + H+ + Phosphate | cytosol | - | ABD043_RS07405 | -
Thiamine-phosphate diphosphorylase | 2-Methyl-4-amino-5-hydroxymethylpyrimidine diphosphate + 4-Methyl-5-(2-phosphoethyl)-thiazole + H+ -> Diphosphate + Thiamin monophosphate | cytosol | 2.5.1.3 | - | -
4-amino-2-methyl-5-phosphomethylpyrimidine synthetase | 5-amino-1-(5-phospho-D-ribosyl)imidazole + H2O + Nicotinamide adenine dinucleotide -> 4-Amino-2-methyl-5-phosphomethylpyrimidine + 2 Formate + 3 H+ + Nicotinamide adenine dinucleotide - reduced | cytosol | - | thiC | -
Aspartate 1-decarboxylase | L-Aspartate + H+ -> Beta-Alanine + CO2 | cytosol | 4.1.1.15 | ABD043_RS12195 | -
Pantothenate synthase | Beta-Alanine + ATP + (R)-Pantoate -> AMP + H+ + (R)-Pantothenate + Diphosphate | cytosol | 6.3.2.1 | panC | -
Pantothenate kinase | ATP + (R)-Pantothenate -> D-4'-Phosphopantothenate + ADP + H+ | cytosol | 2.7.1.33 | coaA | -
Biotin synthase (ala-L producing) | L-Cysteine + Dethiobiotin -> L-Alanine + Biotin + 2 H+ | cytosol | - | bioB | -
Biotin synthase | Dethiobiotin + 2 Sulfur <-> Biotin + Hydrogen sulfide | cytosol | 2.8.1.6 | - | -
Biotin synthase | S-Adenosyl-L-methionine + Dethiobiotin + Sulfur -> Biotin + 5'-Deoxyadenosine + H+ + L-Methionine | cytosol | 2.8.1.6 | bioB | -
Cobinamide adenyltransferase | ATP + Cobinamide + H+ <-> Adenosyl cobinamide + Inorganic triphosphate | cytosol | 2.5.1.17 | cobO | -
Cob(I)alamin adenosyltransferase | ATP + Cob(I)alamin + H+ <-> Adenosylcobalamin + Inorganic triphosphate | cytosol | 2.5.1.17 | cobO | -
Cobinamide adenyltransferase | ATP + Cobinamide + H2O -> Adenosyl cobinamide + Phosphate + Diphosphate | cytosol | - | cobO | -
Cob(I)alamin adenosyltransferase | ATP + Cob(I)alamin + H2O -> Adenosylcobalamin + Phosphate + Diphosphate | cytosol | 2.5.1.17 | cobO | -
Chorismate pyruvate lyase | Chorismate -> 4-Hydroxybenzoate + Pyruvate | cytosol | 4.1.3.40 | ubiC | -
Hydroxybenzoate octaprenyltransferase | 4-Hydroxybenzoate + All-trans-Octaprenyl diphosphate -> 3-Octaprenyl-4-hydroxybenzoate + Diphosphate | cytosol | 2.5.1.39 | ubiA | -
Octaprenyl-hydroxybenzoate decarboxylase | 3-Octaprenyl-4-hydroxybenzoate + H+ -> 2-Octaprenylphenol + CO2 | cytosol | 4.1.1.98 | ABD043_RS02700 or ubiD or (ABD043_RS02700 and ubiD) | -
2-Octaprenylphenol hydroxylase | 2-Octaprenylphenol + 0.5 O2 -> 2-Octaprenyl-6-hydroxyphenol | cytosol | - | ubiB | -
Cyclic pyranopterin monophosphate synthase | GTP + H2O -> Cyclic pyranopterin monophosphate + Diphosphate | cytosol | 4.1.99.18 | moaC and moaA | -
Molybdopterin synthase | Cyclic pyranopterin monophosphate + Cu2+ + 2 MoaD Protein with thiocarboxylate -> 5 H+ + 2 MoaD Protein with carboxylate + Molybdopterin | cytosol | - | moaD and moaE | -
Molybdopterin synthase sulfurylase | ATP + H+ + MoaD Protein with carboxylate -> MoaD Protein with bound AMP + Diphosphate | cytosol | - | moeB | -
MoaD sulfuration (nadh, assumed) | IscS with bound sulfur + MoaD Protein with bound AMP + Nicotinamide adenine dinucleotide - reduced -> AMP + IscS sulfur acceptor protein + MoaD Protein with thiocarboxylate + Nicotinamide adenine dinucleotide | cytosol | - | ABD043_RS07255 and moaD | -
ISC Cysteine desulfuration | L-Cysteine + IscS sulfur acceptor protein -> L-Alanine + IscS with bound sulfur | cytosol | - | ABD043_RS07255 | -
ISC [2Fe-2S] regeneration | [2Fe-1S] desulfurated iron-sulfur cluster + IscS with bound sulfur + IscU scaffold protein -> 4 H+ + IscS sulfur acceptor protein + IscU with bound [2Fe-2S] cluster | cytosol | - | ABD043_RS07255 and iscU | -
ISC [2Fe-2S] Synthesis II | Flavin adenine dinucleotide reduced + 2 Fe2+ + 2 IscS with bound sulfur + IscU with bound [2Fe-2S] cluster -> Flavin adenine dinucleotide oxidized + 6 H+ + 2 IscS sulfur acceptor protein + IscU with two bound [2Fe-2S] clusters | cytosol | - | ABD043_RS07255 and iscU and cyaY | -
ISC [4Fe-4S] Reduction | Flavin adenine dinucleotide reduced + 2 H+ + IscU with two bound [2Fe-2S] clusters -> Flavin adenine dinucleotide oxidized + IscU with bound [4Fe-4S] cluster | cytosol | - | iscU | -
ISC [4Fe-4S] Transfer | 4 H+ + IscU with bound [4Fe-4S] cluster -> [4Fe-4S] iron-sulfur cluster + IscU scaffold protein | cytosol | - | iscU and iscA | -
Iron-sulfur cluster damage (peroxide, spontaneous) | 2 [4Fe-4S] iron-sulfur cluster + 2 H+ + Hydrogen peroxide -> 2 [3Fe-4S] damaged iron-sulfur cluster + 2 Fe3+ + 2 H2O | cytosol | - | none (spontaneous) | -
Iron-sulfur cluster repair | [3Fe-4S] damaged iron-sulfur cluster + Fe2+ -> [4Fe-4S] iron-sulfur cluster | cytosol | - | ytfE | -
Lipoate synthase | [4Fe-4S] iron-sulfur cluster + 2 S-Adenosyl-L-methionine + H+ + Nicotinamide adenine dinucleotide + Octanoate (protein bound) -> [2Fe-2S] iron-sulfur cluster + 2 5'-Deoxyadenosine + 2 Fe2+ + Lipoate (protein bound) + 2 L-Methionine + Nicotinamide adenine dinucleotide - reduced | cytosol | - | lipA | -
Biotin synthase | [2Fe-2S] iron-sulfur cluster + S-Adenosyl-L-methionine + Dethiobiotin -> [2Fe-1S] desulfurated iron-sulfur cluster + Biotin + 5'-Deoxyadenosine + H+ + L-Methionine | cytosol | - | bioB | -
Fe(III) reduction | Flavin adenine dinucleotide reduced + 2 Fe3+ -> Flavin adenine dinucleotide oxidized + 2 Fe2+ + 2 H+ | cytosol | - | fre | -
ISC [2Fe-2S] Transfer | 4 H+ + IscU with bound [2Fe-2S] cluster -> [2Fe-2S] iron-sulfur cluster + IscU scaffold protein | cytosol | - | iscU and iscA | -
Molybdopterin adenylyltransferase | ATP + H+ + Molybdopterin -> Adenylated molybdopterin + Diphosphate | cytosol | 2.7.7.75 | mog | -
Molybdenum cofactor synthase | 2 H+ + Molybdate + Adenylated molybdopterin -> AMP + Cu2+ + H2O + Molybdenum cofactor | cytosol | - | moeA | -
Molybdopterin cytidine dinucleotide synthase | CTP + H+ + Molybdenum cofactor -> Molybdopterin cytosine dinucleotide + Diphosphate | cytosol | - | ABD043_RS13780 | -
3,4-Dihydroxy-2-butanone-4-phosphate synthase | D-Ribulose 5-phosphate -> 3,4-dihydroxy-2-butanone 4-phosphate + Formate + H+ | cytosol | 4.1.99.12 | ribB | -
Riboflavin synthase | 4-(1-D-Ribitylamino)-5-aminouracil + 3,4-dihydroxy-2-butanone 4-phosphate -> 6,7-Dimethyl-8-(1-D-ribityl)lumazine + 2 H2O + Phosphate | cytosol | 2.5.1.78 | ABD043_RS03575 | -
Riboflavin synthase | 2 6,7-Dimethyl-8-(1-D-ribityl)lumazine -> 4-(1-D-Ribitylamino)-5-aminouracil + Riboflavin | cytosol | 2.5.1.9 | ribH | -
Flavin reductase | H+ + Nicotinamide adenine dinucleotide phosphate - reduced + Riboflavin -> Nicotinamide adenine dinucleotide phosphate + Reduced riboflavin | cytosol | 1.5.1.41 | ABD043_RS07990 or fre | -
Flavin reductase (NAD) | H+ + Nicotinamide adenine dinucleotide - reduced + Riboflavin -> Nicotinamide adenine dinucleotide + Reduced riboflavin | cytosol | 1.5.1.41 | ABD043_RS07990 or fre | -
Riboflavin kinase | ATP + Riboflavin -> ADP + FMN + H+ | cytosol | 2.7.1.26 | ribF | -
FMN adenylyltransferase | ATP + FMN + H+ -> Flavin adenine dinucleotide oxidized + Diphosphate | cytosol | 2.7.7.2 | ribF | -
FMN reductase | FMN + H+ + Nicotinamide adenine dinucleotide - reduced -> Reduced FMN + Nicotinamide adenine dinucleotide | cytosol | 1.5.1.42 | nemA or ABD043_RS05925 or fre | -
FMN reductase | FMN + H+ + Nicotinamide adenine dinucleotide phosphate - reduced -> Reduced FMN + Nicotinamide adenine dinucleotide phosphate | cytosol | 1.5.1.39 | ABD043_RS05925 or fre | -
1-Deoxy-D-xylulose kinase | ATP + 1-deoxy-D-xylulose -> ADP + 1-deoxy-D-xylulose 5-phosphate + H+ | cytosol | 2.7.1 | - | -
1-deoxy-D-xylulose reductoisomerase | 1-deoxy-D-xylulose 5-phosphate + H+ + Nicotinamide adenine dinucleotide phosphate - reduced -> 2-C-methyl-D-erythritol 4-phosphate + Nicotinamide adenine dinucleotide phosphate | cytosol | 1.1.1.267 | ispC | -
2-C-methyl-D-erythritol 4-phosphate cytidylyltransferase | 2-C-methyl-D-erythritol 4-phosphate + CTP + H+ -> 4-(cytidine 5'-diphospho)-2-C-methyl-D-erythritol + Diphosphate | cytosol | 2.7.7.60 | ispD | -
4-(cytidine 5'-diphospho)-2-C-methyl-D-erythritol kinase | 4-(cytidine 5'-diphospho)-2-C-methyl-D-erythritol + ATP -> 2-phospho-4-(cytidine 5'-diphospho)-2-C-methyl-D-erythritol + ADP + H+ | cytosol | 2.7.1.148 | ispE | -
2-C-methyl-D-erythritol 2,4-cyclodiphosphate synthase | 2-phospho-4-(cytidine 5'-diphospho)-2-C-methyl-D-erythritol -> 2-C-methyl-D-erythritol 2,4-cyclodiphosphate + CMP | cytosol | 4.6.1.12 | ispF | -
2C-methyl-D-erythritol 2,4 cyclodiphosphate dehydratase | 2-C-methyl-D-erythritol 2,4-cyclodiphosphate + Nicotinamide adenine dinucleotide - reduced -> 1-hydroxy-2-methyl-2-(E)-butenyl 4-diphosphate + H2O + Nicotinamide adenine dinucleotide | cytosol | - | ispG or ABD043_RS13660 | -
1-hydroxy-2-methyl-2-(E)-butenyl 4-diphosphate reductase (dmpp) | H+ + 1-hydroxy-2-methyl-2-(E)-butenyl 4-diphosphate + Nicotinamide adenine dinucleotide - reduced -> Dimethylallyl diphosphate + H2O + Nicotinamide adenine dinucleotide | cytosol | 1.17.1.2 | rpsA or ispH | -
Dimethylallyltranstransferase | Dimethylallyl diphosphate + Isopentenyl diphosphate -> Geranyl diphosphate + Diphosphate | cytosol | 2.5.1.1 | ispA | -
Geranyltranstransferase | Geranyl diphosphate + Isopentenyl diphosphate -> Farnesyl diphosphate + Diphosphate | cytosol | 2.5.1.10 | ispA | -
Octaprenyl pyrophosphate synthase | Farnesyl diphosphate + 5 Isopentenyl diphosphate -> All-trans-Octaprenyl diphosphate + 5 Diphosphate | cytosol | 2.5.1.90 | ispB | -
Undecaprenyl diphosphate synthase | Farnesyl diphosphate + 8 Isopentenyl diphosphate -> 8 Diphosphate + Undecaprenyl diphosphate | cytosol | 2.5.1, 2.5.1.31, 2.5.1. | WP_082970683.1 | -
Isopentenyl-diphosphate D-isomerase | Isopentenyl diphosphate <-> Dimethylallyl diphosphate | cytosol | 5.3.3.2 | idi or yfcD | -
1-hydroxy-2-methyl-2-(E)-butenyl 4-diphosphate reductase (ipdp) | H+ + 1-hydroxy-2-methyl-2-(E)-butenyl 4-diphosphate + Nicotinamide adenine dinucleotide - reduced -> H2O + Isopentenyl diphosphate + Nicotinamide adenine dinucleotide | cytosol | 1.17.1.2 | rpsA or ispH | -
2C-methyl-D-erythritol 2,4 cyclodiphosphate dehydratase | 2-C-methyl-D-erythritol 2,4-cyclodiphosphate + 2 Flavodoxin reduced + H+ -> 2 Flavodoxin semi oxidized + 1-hydroxy-2-methyl-2-(E)-butenyl 4-diphosphate + H2O | cytosol | - | (WP_067360632.1 and ispG) or (ispG and fldA) | -
Thiazole phosphate synthesis | ATP + L-Cysteine + 1-deoxy-D-xylulose 5-phosphate + L-Tyrosine -> 4-Methyl-5-(2-phosphoethyl)-thiazole + L-Alanine + AMP + CO2 + H+ + H2O + Diphosphate + 4-Hydroxy-benzyl alcohol | cytosol | - | thiL | -
Erythrose 4-phosphate dehydrogenase | D-Erythrose 4-phosphate + H2O + Nicotinamide adenine dinucleotide <-> 4-Phospho-D-erythronate + 2 H+ + Nicotinamide adenine dinucleotide - reduced | cytosol | 1.2.1.72 | gapA | -
Erythronate 4-phosphate (4per) dehydrogenase | 4-Phospho-D-erythronate + Nicotinamide adenine dinucleotide <-> H+ + Nicotinamide adenine dinucleotide - reduced + 2-Oxo-3-hydroxy-4-phosphobutanoate | cytosol | 1.1.1.290 | pdxB | -
FAD reductase | Flavin adenine dinucleotide oxidized + H+ + Nicotinamide adenine dinucleotide - reduced -> Flavin adenine dinucleotide reduced + Nicotinamide adenine dinucleotide | cytosol | 1.5.1.45 | fre or hpaC | -
GDP diphosphokinase | ATP + GDP -> AMP + H+ + Guanosine 3',5'-bis(diphosphate) | cytosol | 2.7.6.5 | spoT | -
Guanosine-3',5'-bis(diphosphate) 3'-diphosphatase | H2O + Guanosine 3',5'-bis(diphosphate) -> GDP + Diphosphate | cytosol | 3.1.7.2 | spoT or ABD043_RS18390 | -
Glutathione hydralase (periplasmic) | Reduced glutathione + H2O -> Cys-Gly + L-Glutamate | periplasm | 3.4.19, 3.4.19.13 | ggt | -
GTP cyclohydrolase I | GTP + H2O -> 2-Amino-4-hydroxy-6-(erythro-1,2,3-trihydroxypropyl)dihydropteridine triphosphate + Formate + H+ | cytosol | 3.5.4.16 | folE | -
Dihydroneopterin triphosphate pyrophosphatase | 2-Amino-4-hydroxy-6-(erythro-1,2,3-trihydroxypropyl)dihydropteridine triphosphate + H2O -> Dihydroneopterin monophosphate + H+ + Diphosphate | cytosol | 3.6.1.67 | mutT or nudB or recQ | -
Dihydroneopterin monophosphate dephosphorylase | Dihydroneopterin monophosphate + H2O -> Dihydroneopterin + Phosphate | cytosol | 3.6.1.- | ABD043_RS07690 or recQ or phoA | -
Dihydroneopterin aldolase reversible | Dihydroneopterin <-> 6-hydroxymethyl dihydropterin + Glycolaldehyde | cytosol | 4.1.2.25 | folB | -
6-hydroxymethyl-dihydropterin pyrophosphokinase | 6-hydroxymethyl dihydropterin + ATP -> 6-hydroxymethyl-dihydropterin pyrophosphate + AMP + H+ | cytosol | 2.7.6.3 | folK | -
GTP cyclohydrolase II (25drapp) | GTP + 3 H2O -> 2,5-Diamino-6-(ribosylamino)-4-(3H)-pyrimidinone 5'-phosphate + Formate + 2 H+ + Diphosphate | cytosol | 3.5.4.25 | ribA | -
Diaminohydroxyphosphoribosylaminopryrimidine deaminase (25drapp) | 2,5-Diamino-6-(ribosylamino)-4-(3H)-pyrimidinone 5'-phosphate + H+ + H2O -> 5-Amino-6-(5'-phosphoribosylamino)uracil + Ammonium | cytosol | 3.5.4.26 | - | -
5-amino-6-(5-phosphoribosylamino)uracil reductase | 5-Amino-6-(5'-phosphoribosylamino)uracil + H+ + Nicotinamide adenine dinucleotide phosphate - reduced -> 5-Amino-6-(5'-phosphoribitylamino)uracil + Nicotinamide adenine dinucleotide phosphate | cytosol | 1.1.1.193 | - | -
Pyrimidine phosphatase | 5-Amino-6-(5'-phosphoribitylamino)uracil + H2O -> 4-(1-D-Ribitylamino)-5-aminouracil + Phosphate | cytosol | 3.1.3.- | - | -
GTP diphosphokinase | ATP + GTP -> AMP + Guanosine 3'-diphosphate 5'-triphosphate + H+ | cytosol | 2.7.6.5 | ABD043_RS18390 | -
Guanosine 3'-diphosphate 5'-triphosphate 3'-diphosphatase | Guanosine 3'-diphosphate 5'-triphosphate + H2O -> GTP + Diphosphate | cytosol | 3.1.7.2 | spoT | -
Guanosine-5'-triphosphate,3'-diphosphate diphosphatase | Guanosine 3'-diphosphate 5'-triphosphate + H2O -> H+ + Phosphate + Guanosine 3',5'-bis(diphosphate) | cytosol | 3.6.1.40 | ppx or gppA | -
Hydroxymethylpyrimidine kinase (ATP) | 4-Amino-5-hydroxymethyl-2-methylpyrimidine + ATP -> 4-Amino-2-methyl-5-phosphomethylpyrimidine + ADP + H+ | cytosol | 2.7.1.49 | cysZ or pdxY or thiD | -
Isochorismate synthase | Chorismate <-> Isochorismate | cytosol | 5.4.4.2 | - | -
Lipoate-ATP adenylate transferase | ATP + Lipoate -> Lipoyl-AMP + Diphosphate | cytosol | 2.7.7.63 | lplA | -
Lipoyl-adenylate protein ligase | Lipoyl-AMP -> AMP + Lipoate (protein bound) | cytosol | - | lplA | -
Lipoyl(octanoyl) transferase | H+ + Octanoyl-ACP (n-C8:0ACP) -> Acyl carrier protein + Octanoate (protein bound) | cytosol | - | WP_082970816.1 | -
3-methyl-2-oxobutanoate hydroxymethyltransferase | 3-Methyl-2-oxobutanoate + H2O + 5,10-Methylenetetrahydrofolate -> 2-Dehydropantoate + 5,6,7,8-Tetrahydrofolate | cytosol | 2.1.2.11 | - | -
2-dehydropantoate 2-reductase | 2-Dehydropantoate + H+ + Nicotinamide adenine dinucleotide phosphate - reduced -> Nicotinamide adenine dinucleotide phosphate + (R)-Pantoate | cytosol | 1.1.1.169 | ilvC or panE | -
NAD diphosphatase | H2O + Nicotinamide adenine dinucleotide -> AMP + 2 H+ + NMN | cytosol | 3.6.1.9 | ligA or nudC | -
Nicotinamide-nucleotide adenylyltransferase | ATP + H+ + NMN -> Nicotinamide adenine dinucleotide + Diphosphate | cytosol | 2.7.7.18 | nadD | -
NAD kinase | ATP + Nicotinamide adenine dinucleotide -> ADP + H+ + Nicotinamide adenine dinucleotide phosphate | cytosol | 2.7.1.23 | WP_067363874.1 | -
NAD synthase (nh3) | ATP + Deamino-NAD+ + Ammonium -> AMP + H+ + Nicotinamide adenine dinucleotide + Diphosphate | cytosol | 6.3.1.5 | ABD043_RS07300 | -
Nmn hydrolysis | H2O + NMN -> Phosphate + N Ribosylnicotinamide C11H15N2O5 | extracellular space | 3.1.3.5 | cysI or WP_067368286.1 | -
Nicotinamidase | H2O + Nicotinamide -> Nicotinate + Ammonium | cytosol | 3.5.1.19 | ABD043_RS08965 or pncA | -
Nicotinic acid mononucleotide pyrophosphorylase | ATP + H2O + Nicotinate + 5-Phospho-alpha-D-ribose 1-diphosphate -> ADP + Nicotinate D-ribonucleotide + Phosphate + Diphosphate | cytosol | 6.3.4.21 | pncB | -
Octanoate non-lipoylated apo domain ligase | ATP + H+ + Octanoate (n-C8:0) -> AMP + Octanoate (protein bound) + Diphosphate | cytosol | - | lplA | -
Phosphopantothenoylcysteine decarboxylase | N-((R)-4-Phosphopantothenoyl)-L-cysteine + H+ -> CO2 + Pantetheine 4'-phosphate | cytosol | 4.1.1.36 | - | -
Pantetheine-phosphate adenylyltransferase | ATP + H+ + Pantetheine 4'-phosphate -> Dephospho-CoA + Diphosphate | cytosol | 2.7.7.3 | coaD | -
Dephospho-CoA kinase | ATP + Dephospho-CoA -> ADP + Coenzyme A + H+ | cytosol | 2.7.1.24 | coaE | -
Pyridoxamine kinase | ATP + Pyridoxamine -> ADP + H+ + Pyridoxamine 5'-phosphate | cytosol | 2.7.1.35 | pdxY | -
Thiamine kinase | ATP + Thiamin -> ADP + H+ + Thiamin monophosphate | cytosol | 2.7.1.89 | ABD043_RS07515 or WP_082970788.1 | -

Subsystem: Cofactor and Prosthetic Group Biosynthesis